GMP biosynthesis in Hymenobacter amundsenii

Class: Purine metabolism. Proteins placed by automatic annotation (unreviewed entries).

Sub-pathway: GMP from XMP (L-Gln route)
Step 1 of 1: GMP synthase (glutamine-hydrolyzing) (EC 6.3.5.2). Genes: guaA (CDA63_14835, A0A246FII9)
  XMP + L-glutamine + ATP + H2O = GMP + L-glutamate + AMP + diphosphate + 2 H(+) [RHEA:11680]
